One subsystem of Gut microbiome atlas model msp_1844, a genome-scale metabolic model of unclassified Phascolarctobacterium (metagenomic species pangenome msp_1844): 15 reactions.
The model file names no subsystems; reactions are grouped by the subsystem or pathway that their identifiers have in BiGG, VMH, KEGG or MetaCyc, so a group may be only a fragment of its pathway.

- 2-Phospho-D-glycerate ⇌ H2O + Phosphoenolpyruvate in the cytosol. 2-Phospho-D-glycerate hydro-lyase (EC 4.2.1.11), no gene assigned.
- ADP + Phosphoenolpyruvate → ATP + Pyruvate in the cytosol. ATP:pyruvate O2-phosphotransferase (EC 2.7.1.40), no gene assigned.
- Pyruvate + TPP + H+ → CO2 + 2-Hydroxyethyl-ThPP in the cytosol. pyruvate:thiamin diphosphate acetaldehydetransferase (EC 1.2.4.1, 2.2.1.6, 4.1.1.1), no gene assigned.
- NADH + Pyruvate + H+ → NAD + L-Lactate in the cytosol. (S)-Lactate:NAD+ oxidoreductase (EC 1.1.1.27), no gene assigned.
- CoA + Pyruvate + 2 Oxidizedferredoxin → CO2 + Acetyl-CoA + 2 H+ + 2 Reducedferredoxin in the cytosol. pyruvate:ferredoxin 2-oxidoreductase (CoA-acetylating) (EC 1.2.7.1), no gene assigned.
- H2O + NAD + Acetaldehyde → NADH + Acetate + 2 H+ in the cytosol. Acetaldehyde:NAD+ oxidoreductase (EC 1.2.1.3, 1.2.1.5), no gene assigned.
- Glucose-1-phosphate ⇌ D-glucose-6-phosphate in the cytosol. alpha-D-Glucose 1-phosphate 1,6-phosphomutase (EC 5.4.2.2, 5.4.2.5), no gene assigned.
- D-glucose-6-phosphate ⇌ beta-D-Glucose 6-phosphate in the cytosol. alpha-D-Glucose 6-phosphate ketol-isomerase (EC 5.1.3.15, 5.3.1.9), no gene assigned.
- beta-D-Glucose 6-phosphate ⇌ D-fructose-6-phosphate in the cytosol. beta-D-Glucose 6-phosphate ketol-isomerase (EC 5.3.1.9), no gene assigned.
- Glyceraldehyde3-phosphate ⇌ Glycerone-phosphate in the cytosol. D-Glyceraldehyde-3-phosphate ketol-isomerase (EC 5.3.1.1), no gene assigned.
- NAD + Phosphate + Glyceraldehyde3-phosphate ⇌ NADH + 1,3-Bisphospho-D-glycerate in the cytosol. D-Glyceraldehyde-3-phosphate:NAD+ oxidoreductase(phosphorylating) (EC 1.2.1.12, 1.2.1.13, 1.2.1.59), no gene assigned.
- ADP + 1,3-Bisphospho-D-glycerate → ATP + H+ + 3-Phosphoglycerate in the cytosol. ATP:3-phospho-D-glycerate 1-phosphotransferase (EC 2.7.2.3), no gene assigned.
- 2-Phospho-D-glycerate ⇌ 3-Phosphoglycerate in the cytosol. 2-Phospho-D-glycerate 2,3-phosphomutase (EC 5.4.2.1, 5.4.2.4), no gene assigned.
- D-Glucose ⇌ beta-D-Glucose in the cytosol. alpha-D-Glucose 1-epimerase (EC 5.1.3.3), no gene assigned.
- ATP + beta-D-Glucose → ADP + beta-D-Glucose 6-phosphate in the cytosol. ATP:D-glucose 6-phosphotransferase (EC 2.7.1.1, 2.7.1.2), no gene assigned.

Subsystem: Glycolysis / Gluconeogenesis